One subsystem of Gut microbiome atlas model msp_0606, a genome-scale metabolic model of unclassified Ruminococcus (metagenomic species pangenome msp_0606): 13 reactions.
The model file names no subsystems; reactions are grouped by the subsystem or pathway that their identifiers have in BiGG, VMH, KEGG or MetaCyc, so a group may be only a fragment of its pathway.

reaction | equation | compartment | EC | gene rule | PMID
beta-D-Glucoside glucohydrolase | H2O + CELB -> 2 beta-D-Glucose | cytosol | 3.2.1.21 | - | -
1,4-beta-D-Glucan glucohydrolase | H2O + CELB -> 2 D-Glucose | cytosol | 3.2.1.74, 3.2.1.21 | - | -
Cellobiose:orthophosphate alpha-D-glucosyltransferase | Phosphate + H+ + CELB <-> D-Glucose + Glucose-1-phosphate | cytosol | 2.4.1.20 | - | -
Amylomaltase (maltotriose) | Maltose + Amylotriose <-> D-Glucose + Maltotetraose | cytosol | 2.4.1.25 | - | -
Amylomaltase (maltotetraose) | Maltose + Maltotetraose <-> D-Glucose + Maltopentaose | cytosol | 2.4.1.25 | - | -
Amylomaltase (maltopentaose) | Maltose + Maltopentaose <-> D-Glucose + Maltohexaose | cytosol | 2.4.1.25 | - | -
ATP:alpha-D-glucose-1-phosphate adenyltransferase | ATP + Glucose-1-phosphate <-> PPi + ADPglucose | cytosol | 2.7.7.27 | - | -
1,4-alpha-D-Glucan:orthophosphate alpha-D-glucosyltransferase | Phosphate + H+ + Starch <-> Glucose-1-phosphate + Amylose | cytosol | 2.4.1.1 | - | -
beta-D-Glucose 1-phosphate 1,6-phosphomutase | beta-D-Glucose 1-phosphate <-> beta-D-Glucose 6-phosphate | cytosol | 5.4.2.6 | - | -
Cyclomaltodextrin dextrin-hydrolase (decyclizing) | H2O + Cyclomaltodextrin -> Maltodextrin | cytosol | 3.2.1.54 | - | -
D-Glucoside glucohydrolase | H2O + D-Glucoside -> D-Glucose + ROH | cytosol | 3.2.1.21 | - | -
1,4-alpha-D-Glucan maltohydrolase | Starch -> 4 D-Glucose + Maltose | cytosol | 3.2.1.2 | - | -
Maltose alpha-D-glucosylmutase | Maltose <-> TRHL | cytosol | 5.4.99.16 | - | -

Subsystem: Starch and sucrose metabolism